EMBL GEMs Rhizobium undicola ORS 992 ATCC 700741: Exchange and demand reactions
Organism: Rhizobium undicola ORS 992 ATCC 700741
171 reactions.

Boundary reactions, extracellular space, both ways: D-Glucose; H2O; 2',3'-Cyclic AMP; 2',3'-Cyclic CMP; 2',3'-Cyclic GMP; 2',3'-Cyclic UMP; 2-Dehydro-D-gluconate; H+; 2-Phosphoglycolate; 3,4-Dihydroxybenzoate; 3,4-Dihydroxy-trans-cinnamate; L-Leucine; 3'-AMP; 3'-cmp; 3'-GMP; 3'-UMP; 4-Hydroxybenzaldehyde; 4-Hydroxybenzoate; L-Alanine; Chloride; Dextrin; L-Arabinose; Acetoacetate; Acetaldehyde; Acetate; Phosphate; R Acetoin; Adenosine; Ammonium; 2-Oxoglutarate; L-Malate; L-Asparagine; L-Cysteine; D-Alanine; Glycine; L-Arginine; Maltose; N-Acetyl-D-glucosamine(anhydrous)N-Acetylmuramic acid; D Arabinose; Fe3+; L-Lysine; Ornithine; L-Aspartate; Potassium; L-Proline; Methanol; Butanol; Butanesulfonate; Butanesulfonate; Butyrate (n-C4:0); Benzaldehyde; Benzoate; Calcium; Catechol; Choline sulfate; Citrate; Magnesium; Mn2+; Co2+; Zinc; Succinate; Formate; Oxalate; CO2; Coenzyme A; Coniferol; Cu2+; Cu+; O2; L-Glutamate; Diacetyl; Decanoate (n-C10:0); D-Lactate; D-Galacturonate; Ethanesulfonate; Ethanesulfonate; Ethanol; H2; Fe2+; Enterochelin; Folate; D-Fructose; Fumarate; Sn-Glycero-3-phosphocholine; D-Galactose; D-Galactonate; D Galactarate; D-Galactarate; Reduced glutathione; D-Gluconate; D-Glucuronate; Glycerol 3-phosphate; Glycine betaine; Glycerol 2-phosphate; Glycerol; Guanosine; Guanine; Hydrogen sulfide; 3-hydroxycinnamic acid; Hexanesulfonate; L-Histidine; 4-Hydroxyphenylacetate; 3-(3-hydroxy-phenyl)propionate; Hypoxanthine; Taurine; Isocitrate; Indole 3 acetaldehyde; L-Isoleucine; Isethionic acid; Isethionate; KDO(2)-lipid IV(A); Lactose; D-Malate; Maltoheptaose; Mannotetraose; Two linked disacharide pentapeptide murein units (uncrosslinked, middle of chain); Two disacharide linked murein units, pentapeptide crosslinked tetrapeptide (A2pm->D-ala) (middle of chain); Three disacharide linked murein units (pentapeptide crosslinked tetrapeptide (A2pm->D-ala) tetrapeptide corsslinked tetrapeptide (A2pm->D-ala)) (middle of chain); Two disacharide linked murein units, tetrapeptide corsslinked tetrapeptide (A2pm->D-ala) (middle of chain); Three disacharide linked murein units (tetrapeptide crosslinked tetrapeptide (A2pm->D-ala) & tetrapeptide corsslinked tetrapeptide (A2pm->D-ala)) (middle of chain); Two linked disacharide pentapeptide and tetrapeptide murein units (uncrosslinked, middle of chain); Two linked disacharide tetrapeptide murein units (uncrosslinked, middle of chain); Two linked disacharide tetrapeptide and tripeptide murein units (uncrosslinked, middle of chain); Two linked disacharide pentapeptide and tripeptide murein units (uncrosslinked, middle of chain); Melibiose; L-Methionine; Molybdate; Methanesulfonate; NMN; Nitrite; N Ribosylnicotinamide C11H15N2O5; Nitrate; Oxaloacetate; Undecaprenyl diphosphate galactose-rhamnose-mannose-abequose-acetyl; Octanoate (n-C8:0); Orotate; Phthiocerol dimycocerosate A (Mtb); (R)-Pantothenate; Propionate (n-C3:0); L-Prolinylglycine; Putrescine; Pyridoxine; Pyruvate; Sulfate; L-Valine; Ribitol; Spermidine; D-Ribose; L-Rhamnose; Salmochelin-S4-Fe-III.

Boundary reactions, extracellular space, both ways: Salmochelin-S4; D-Sorbitol; Shikimate; Sulfite; Sulfur; Sucrose; Sulfoacetate; Sulfoacetate; D-tartrate; L-tartrate; Thiamin; Toluene; Thiosulfate; Uracil; D-Xylose.

Boundary reactions, cytosol, leaves the system: 4-Hydroxy-benzyl alcohol; 5'-deoxyribose; Bis-molybdopterin guanine dinucleotide; Heme O; Lipoate (protein bound); Siroheme.